sucrose degradation III (sucrose invertase)

Organism: Malus domestica
Source: MdomesticaCyc enzyme list, placed on PMN pathways by enzyme name (computationally predicted pathway/genome database)

Identifier: PWY-621
Synonyms: sucrose mobilization
Pathway class: Sucrose Degradation
Part of: superpathway of sucrose and starch metabolism I (non-photosynthetic tissue)
Evidence in the reference record: computational

Summary (from the reference record of this pathway):
In plants, sucrose is cleaved by either invertase or sucrose synthase. Invertase activity is found in the cytoplasm, vacuole, and apoplast, whereas sucrose cleavage by sucrose synthase is only found in the cytoplasm. Hexoses derived from sucrose degradation are used to meet the energy and substrate requirements for plant growth or are used in the synthesis of fructans, starch, and cellulose.

Reactions in order:
1. sucrose + H2O => β-D-fructofuranose + D-glucopyranose (EC 3.2.1.26, 3.2.1.48; 3.2.1.48-RXN)
   no enzyme is linked to this step in the database
2. D-glucopyranose + ATP => D-glucopyranose 6-phosphate + ADP + H+ (EC 2.7.1.1, 2.7.1.2; GLUCOKIN-RXN)
   enzyme: hexokinase, encoded by MD02G1066500, MD02G1194700, MD03G1170700, MD08G1128700, MD09G1202200, MD11G1188100, MD13G1275200, MD15G1012900, MD15G1197000, MD15G1305100, MD16G1260700, MD17G1183100, MD00G1158000
3. α-D-glucose 6-phosphate <=> β-D-fructofuranose 6-phosphate (EC 5.3.1.9; PGLUCISOM-RXN)
   enzyme: glucose-6-phosphate isomerase, encoded by MD08G1034600, MD08G1194100, MD15G1031400, MD15G1382200
4. β-D-fructofuranose + ATP => H+ + β-D-fructofuranose 6-phosphate + ADP (EC 2.7.1.4; FRUCTOKINASE-RXN)
   enzyme: fructokinase, encoded by MD01G1193000, MD02G1194700, MD02G1197500, MD03G1170700, MD04G1042400, MD04G1144300, MD04G1144400, MD05G1203500, MD07G1123500, MD09G1262800, MD10G1190800, MD11G1188100, MD12G1158400, MD13G1060100, MD15G1305100, MD15G1307900, MD17G1257700, MD17G1267100, MD00G1004100
   follows step 1

Genes (32): MD02G1066500, MD02G1194700, MD03G1170700, MD08G1128700, MD09G1202200, MD11G1188100, MD13G1275200, MD15G1012900, MD15G1197000, MD15G1305100, MD16G1260700, MD17G1183100, MD00G1158000, MD08G1034600, MD08G1194100, MD15G1031400, MD15G1382200, MD01G1193000, MD02G1197500, MD04G1042400, MD04G1144300, MD04G1144400, MD05G1203500, MD07G1123500, MD09G1262800, MD10G1190800, MD12G1158400, MD13G1060100, MD15G1307900, MD17G1257700, MD17G1267100, MD00G1004100
